Zebrafish-GEM: Propanoate metabolism
Organism: Danio rerio
25 reactions and 27 genes.

1. 3-Hydroxypropionate Dehydrogenase, EC 1.1.1.59
   hydracrylate + NAD+ <-> 3-oxopropanoate + H+ + NADH  (cytosol)
   Evidence: PMID 4507604

2. Propanoate:CoA ligase (AMP-forming), EC 6.2.1.17, 6.2.1.1, 3.1.2.2
   ATP + CoA + propanoate -> AMP + PPi + propanoyl-CoA  (cytosol)
   Genes: acss3 or acss2 or acss1
   Evidence: PMID 11013297, 10843999, 11150295, 1924964, 2009071, 7341659

3. Propionyladenylate:CoA propionyltransferase, EC 6.2.1.17, 6.2.1.1
   AMP + H+ + propanoyl-CoA <-> CoA + propinol adenylate  (cytosol)
   Genes: acss3 or acss2 or acss1
   Evidence: PMID 10843999, 1924964, 2009071, 2884217, 7341659

4. OAA to 2-methylcitrate conversion
   H2O + OAA + propanoyl-CoA -> 2-methylcitrate + CoA + H+  (cytosol)

5. Propanoate:CoA ligase (AMP-forming), EC 6.2.1.17
   ATP + CoA + propanoate -> AMP + PPi + propanoyl-CoA  (mitochondria)
   Genes: acss3 or acss2 or acss1
   Evidence: PMID 10843999, 11150295, 1924964, 2009071, 7341659

6. medium-chain acyl-CoA dehydrogenase (propanoyl-CoA), EC 1.3.8.7, 1.3.8.8, 1.3.8.9
   FAD + propanoyl-CoA -> acrylyl-CoA + FADH2  (mitochondria)
   Genes: acads or acadsb
   Evidence: PMID 10502673, 3597357, 4062874

7. Formation of 2-Methyl-3-Oxo-Valeryl Coa, EC 2.3.1.9
   2 propanoyl-CoA <-> CoA + 2-methyl-3-oxo-valeryl-CoA  (mitochondria)
   Genes: acat1

8. Formation of 2-Methyl-3-Oxo-Valerate
   H2O + 2-methyl-3-oxo-valeryl-CoA -> CoA + H+ + 2-Methyl-3-Oxo-Valerate  (mitochondria)

9. malonyl-CoA carboxy-lyase (acetyl-CoA-forming), EC 4.1.1.9
   H+ + malonyl-CoA -> acetyl-CoA + CO2  (cytosol)
   Genes: mlycd
   Evidence: PMID 101148, 10455107, 15003260, 4180063, 4731972, 5578610, 9869665

10. malonyl-CoA carboxy-lyase (acetyl-CoA-forming), EC 4.1.1.9
   H+ + malonyl-CoA -> acetyl-CoA + CO2  (mitochondria)
   Genes: mlycd
   Evidence: PMID 101148, 10455107, 15003260, 4180063, 4731972, 5578610, 9869665

11. malonyl-CoA carboxy-lyase (acetyl-CoA-forming), EC 4.1.1.9
   H+ + malonyl-CoA -> acetyl-CoA + CO2  (peroxisome)
   Genes: mlycd
   Evidence: PMID 101148, 10455107, 15003260, 4180063, 4731972, 5578610, 9869665

12. ATP:propanoate adenylyltransferase, EC 6.2.1.1, 6.2.1.17
   ATP + H+ + propanoate -> PPi + propinol adenylate  (cytosol)
   Genes: acss3 or acss2 or acss1
   Evidence: PMID 10843999, 1924964, 2009071, 2884217, 7341659

13. ATP:propanoate adenylyltransferase, EC 6.2.1.1, 6.2.1.17
   ATP + H+ + propanoate -> PPi + propinol adenylate  (mitochondria)
   Genes: acss3 or acss2 or acss1
   Evidence: PMID 10843999, 1924964, 2009071, 2884217, 7341659

14. Acetoacetate carboxy-lyase (acetone-forming)
   acetoacetate + H+ -> acetone + CO2  (mitochondria)
   Evidence: PMID 4076528, 4624981, 963888, 12726989
   Note: Acetoacetate decarboxylates non-enzymatically; no mammalian acetoacetate decarboxylase gene is known (PMID:12726989). A weak activity attributed to serum albumin was reported (PMID:4624981, PMID:963888).

15. 3-hydroxyisobutyryl-CoA hydrolase (3-hydroxypropionyl-CoA), EC 3.1.2.4
   3-hydroxypropionyl-CoA + H2O -> CoA + H+ + hydracrylate  (mitochondria)
   Genes: hibch
   Evidence: PMID 10989434, 8188708, 8824301

16. 3-hydroxypropanoate:NAD+ oxidoreductase, EC 1.1.1.59
   hydracrylate + NAD+ -> 3-oxopropanoate + H+ + NADH  (mitochondria)
   Evidence: PMID 13672942

17. 3-Oxopropanoate:NAD+ oxidoreductase (decarboxylating, CoA-acetylating), EC 1.2.1.18, 1.2.1.27
   3-oxopropanoate + CoA + NAD+ -> acetyl-CoA + CO2 + NADH  (mitochondria)
   Genes: aldh6a1
   Evidence: PMID 10989432, 1527093, 2768248, 4285894

18. 3-oxopropionyl-CoA:NAD+ oxidoreductase
   2 H+ + malonyl-CoA + NADPH <-> H2O + NADP+ + 3-oxopropionyl-CoA  (mitochondria)

19. 3-hydroxypropionyl-CoA:NADP+ oxidoreductase, EC 1.1.1.-
   3-hydroxypropionyl-CoA + NADP+ <-> H+ + NADPH + 3-oxopropionyl-CoA  (mitochondria)
   Genes: dhrs4 or htatip2 or mdh1b or rdh12 or cbr4 or ctbp1 or bdh2 or hsd11b1la or sdr42e2 or sdr42e1 or wwox or adh5 or akr1b1.2 or hsd17b8 or rdh14b

20. acetate-CoA ligase (adp-forming), EC 6.2.1.13
   ATP + CoA + propanoate -> ADP + Pi + propanoyl-CoA  (cytosol)
   Genes: acss2
   Evidence: PMID 10843999

21. 2-Methylisocitrate Dehydratase, EC 4.2.1.99
   H2O + (Z)-But-2-Ene-1,2,3-Tricarboxylate <-> (2S,3R)-3-Hydroxybutane-1,2,3-Tricarboxylate  (cytosol)
   Evidence: PMID 7675781, 856801

22. Formation of 2-Methyl-3-Hydroxy-Valerate
   H+ + NADH + 2-Methyl-3-Oxo-Valerate <-> NAD+ + 2-Methyl-3-Hydroxy-Valerate  (cytosol)

23. branched chain keto acid dehydrogenase E1 (2-oxobutyrate), EC 1.2.4.4
   2-oxobutyrate + H+ + thiamin-PP -> CO2 + 2-(1-hydroxypropyl)thiamine diphosphate  (mitochondria)
   Genes: bckdha and bckdhb
   Evidence: PMID 2649080, 283398, 3718468, 9381974

24. lipoamide to thiamin-PP conversion, EC 1.2.4.4
   lipoamide + 2-(1-hydroxypropyl)thiamine diphosphate -> thiamin-PP + S-propanoyldihydrolipoamide  (mitochondria)
   Genes: bckdha and bckdhb and dbt
   Evidence: PMID 29752936

25. propanoyl-CoA:enzyme N6-(dihydrolipoyl)lysine S-propanoyltransferase, EC 1.2.4.4
   CoA + S-propanoyldihydrolipoamide -> dihydrolipoamide + propanoyl-CoA  (mitochondria)
   Genes: dbt
   Evidence: PMID 3718468